Pathway: D-Amino acid metabolism - Cytobacillus dafuensis
KEGG pathway bda00470
Organism: Cytobacillus dafuensis (Prokaryotes > Bacteria > Bacilli > Cytobacillus)
Derived from the reference map by orthology, which does not show that the pathway is active here.
Only part of this genome's gene assignments is listed here.
Class: Metabolism > Metabolism of other amino acids

Reactions:
* D-Ornithine <=> 5-Amino-2-oxopentanoic acid. D-Ornithine + 2-Oxo acid <=> 5-Amino-2-oxopentanoic acid + D-Amino acid (R02459, EC 2.6.1.21). Catalysed by D-alanine transaminase: dat (FSZ17_17960).
* D-Arginine <=> 5-Guanidino-2-oxopentanoate. D-Arginine + 2-Oxo acid <=> 5-Guanidino-2-oxopentanoate + D-Amino acid (R02924, EC 2.6.1.21). Catalysed by D-alanine transaminase: dat.
* L-Alanine <=> D-Alanine (R00401, EC 5.1.1.1). Catalysed by alanine racemase: FSZ17_03210.
* D-Alanine <=> Pyruvate. D-Alanine + 2-Oxoglutarate <=> Pyruvate + D-Glutamate (R01148, EC 2.6.1.21). Catalysed by D-alanine transaminase: dat.
* D-Alanine => D-Alanyl-D-alanine. ATP + 2 D-Alanine <=> ADP + Orthophosphate + D-Alanyl-D-alanine (R01150, EC 6.3.2.4). Catalysed by D-alanine-D-alanine ligase: FSZ17_03120.
* D-Alanine <=> Pyruvate. D-Amino acid + Pyruvate <=> 2-Oxo acid + D-Alanine (R01344, EC 2.6.1.21). Catalysed by D-alanine transaminase: dat.
* D-Glutamine => D-Glutamate. D-Glutamine + H2O <=> D-Glutamate + Ammonia (R01579, EC 3.5.1.2). Catalysed by glutaminase: glsA (FSZ17_09125); phosphoribosylformylglycinamidine synthase subunit PurQ / glutaminase: purQ (FSZ17_03745).
* D-Glutamate => UDP-N-acetylmuramoyl-L-alanyl-D-glutamate. ATP + UDP-N-acetylmuramoyl-L-alanine + D-Glutamate <=> ADP + Orthophosphate + UDP-N-acetylmuramoyl-L-alanyl-D-glutamate (R02783, EC 6.3.2.9). Catalysed by UDP-N-acetylmuramoylalanine--D-glutamate ligase: FSZ17_09380.
* L-Glutamate <=> D-Glutamate (R00260, EC 5.1.1.3). Catalysed by glutamate racemase: racE (FSZ17_17120).
* D-Serine <=> Pyruvate. D-Serine <=> Pyruvate + Ammonia (R00221, EC 4.3.1.18). Catalysed by D-serine dehydratase: FSZ17_02845.
* D-Phenylalanine <=> Phenylpyruvate. D-Phenylalanine + 2-Oxoglutarate <=> Phenylpyruvate + D-Glutamate (R01582, EC 2.6.1.21). Catalysed by D-alanine transaminase: dat.
* L-Proline <=> D-Proline (R01255, EC 5.1.1.4). Catalysed by proline racemase: FSZ17_20195.
* LL-2,6-Diaminoheptanedioate <=> meso-2,6-Diaminoheptanedioate (R02735, EC 5.1.1.7). Catalysed by diaminopimelate epimerase: FSZ17_08955.
* meso-2,6-Diaminoheptanedioate => L-Lysine. meso-2,6-Diaminoheptanedioate <=> L-Lysine + CO2 (R00451, EC 4.1.1.20). Catalysed by diaminopimelate decarboxylase: lysA (FSZ17_15270).
* D-Lysine => 6-Amino-2-oxohexanoate. D-Lysine + 2-Oxo acid <=> 6-Amino-2-oxohexanoate + D-Amino acid (R02851, EC 2.6.1.21). Catalysed by D-alanine transaminase: dat.
